Quorum sensing - Rhodanobacter glycinis
KEGG pathway rgl02024
Organism: Rhodanobacter glycinis (Prokaryotes > Bacteria > other Gammaproteobacteria > Rhodanobacter)
Genes are placed on KEGG's reference pathway by orthology. The organism may not use every step.
Only part of this genome's gene assignments is listed here.
Class: Cellular Processes > Cellular community - prokaryotes

[Genes]
  CS053_15390: aminodeoxychorismate/anthranilate synthase component II [K01658; EC 4.1.3.27]
  CS053_11240: AMP-binding protein [K01897; EC 6.2.1.3]
  CS053_14045: AMP-binding protein [K01897; EC 6.2.1.3]
  secB (CS053_02565): preprotein translocase subunit SecB [K03071]
  secE (CS053_13700): preprotein translocase subunit SecE [K03073]
  secG (CS053_11050): preprotein translocase subunit SecG [K03075]
  ftsY (CS053_13935): fused signal recognition particle receptor [K03110]
  yajC (CS053_05450): preprotein translocase subunit YajC [K03210]
  yidC (CS053_00560): YidC/Oxa1 family membrane protein insertase [K03217]
  hfq (CS053_12570): host factor-I protein [K03666]
  trbL (CS053_10770): type IV secretion system protein TrbL [K07344]
  ribD (CS053_14495): diaminohydroxyphosphoribosylaminopyrimidine deaminase / 5-amino-6-(5-phosphoribosylamino)uracil reductase [K11752; EC 3.5.4.26, 1.1.1.193]
  CS053_08945: efflux transporter outer membrane subunit [K18139]
  CS053_09520: response regulator transcription factor [K20264]
  trbJ (CS053_10780): type IV secretion system protein TrbJ [K20266]
  CS053_00165: tandem-95 repeat protein [K20276]
  trbB (CS053_10800): type IV secretion system protein TrbB [K20527; EC 7.4.2.8]
  trbG (CS053_10760): type IV secretion system protein TrbG [K20532]
